Organism: Tripterygium wilfordii
Source: MapMan bin assignment (PLAZA 5.0)

Genes assigned to this bin (5):
TWI23G1238, TWI36G0537, TWI36G0595, TWI39G0539, TWI56G0982

MapMan bin: Enzyme classification > EC_1 oxidoreductases > EC_1.4 oxidoreductase acting on CH-NH2 group of donor
Identifier: 50.1.4
Parent bin: Enzyme classification > EC_1 oxidoreductases
